A KEGG organism pathway
Organism: Shewanella seohaensis (Prokaryotes > Bacteria > other Gammaproteobacteria > Shewanella)
Genes are placed on KEGG's reference pathway by orthology. The organism may not use every step.

## Genes
N7V09_19455: peptidylprolyl isomerase [K03767; EC 5.2.1.8]
N7V09_08580: peptidylprolyl isomerase [K03767; EC 5.2.1.8]

This pathway is Viral life cycle - HIV-1 - Shewanella seohaensis.
KEGG pathway sseh03250
Class: Genetic Information Processing > Information processing in viruses
